Autoimmune thyroid disease - Equus przewalskii (Przewalski's horse)
KEGG pathway epz05320
Organism: Equus przewalskii (Przewalski's horse) (Eukaryotes > Animals > Mammals > Perissodactyla)
Projected from a reference pathway through KEGG orthologs, so not all of it need apply to this organism.
Class: Human Diseases > Immune disease

The classification of autoimmune throid disease (AITD) includes Hashimoto's thyroiditis (HT) or chronic autoimmune thyroiditis and its variants, Graves' disease (GD) and autoimmune atrophic thyroiditis or primary myxedema. HT is characterized by the presence of goitre, thyroid autoantibodies against thyroid peroxidase (TPO) and thyroglobulin (Tg) in serum and varying degrees of thyroid dysfunction. During HT, self-reactive CD4+ T lymphocytes (Th) recruit B cells and CD8+ T cells (CTL) into the thyroid. Disease progression leads to the death of thyroid cells and hypothyroidism. Both autoantibodies and thyroid-specific cytotoxic T lymphocytes (CTLs) have been proposed to be responsible for autoimmune thyrocyte depletion. In GD, the TSH-R is the most important autoantigen. Antibodies directed against it mimic the effects of the hormone on thyroid cells, TSH, stimulating autonomous production of thyroxine and triiodothyronine and causing hyperthyroidism. The presence of TSH-R-blocking antibodies that bind the TSH receptor in a similar fashion to the antibodies in patients with Grave's disease but that block rather than activate the receptor explains some cases of atrophic hypothyroidism.

Interactions and regulation (reference wiring, genes placed by orthology)
* Key: -> activation, -| inhibition, => induced expression, =| repressed expression, --- binding, -+- dissociation, ..> indirect effect, -/- lost interaction, ... state change.
* CD80/CD86 -> CD28
* 103540140 [MHC2] group (103540140 [MHC2], 103540141 [MHC2], 103540143 [MHC2], 103540328 [MHC2], 103540329 [MHC2], 103541526 [MHC2], 103542554 [MHC2], 103543091 [MHC2], 103543208 [MHC2], 103543209 [MHC2], 103543619 [MHC2], 103543620 [MHC2], 103544254 [MHC2], 103544529 [MHC2], 103544628 [MHC2], 103544948 [MHC2], 103545294 [MHC2], 103545626 [MHC2], 103545652 [MHC2], 103545686 [MHC2]) -> 103541108 [TRAV] group (103541108 [TRAV], 103567401 [TRAV], 103542083 [TRBV], 103564100 [TRBV])
* FASLG -> FAS
* 103541162 [MHC1] group (103541162 [MHC1], 103542270 [MHC1], 103542271 [MHC1], 103543990 [MHC1], 103544101 [MHC1], 103544108 [MHC1], 103544263 [MHC1], 103544779 [MHC1], 103544893 [MHC1], 103544915 [MHC1], 103544987 [MHC1], 103545234 [MHC1], 103545236 [MHC1], 103545593 [MHC1], 103545651 [MHC1], 103545664 [MHC1], 103545683 [MHC1], 103545903 [MHC1], 103545933 [MHC1], 103567269 [MHC1], 139077457 [MHC1], 139077470 [MHC1]) -> 103541108 [TRAV] group
* CD40LG -> CD40
* 103562621 [IGH]/103562625 [IGH] -> TSHR
* CD86 -> CD28
* 103562621 [IGH]/103562625 [IGH] -| TSHR

Genes
* TPO (103558875): thyroid peroxidase [K00431; EC 1.11.1.8]
* 103544385: granzyme B-like [K01353; EC 3.4.21.79]
* 103561488: granzyme H-like [K01353; EC 3.4.21.79]
* CD40 (103551918): CD40 molecule [K03160]
* CD40LG (103541553): CD40 ligand [K03161]
* TSHR (103561891): thyroid stimulating hormone receptor [K04249]
* FASLG (103554252): Fas ligand [K04389]
* FAS (103558124): Fas cell surface death receptor [K04390]
* TSHB (103547739): thyroid stimulating hormone beta [K05251]
* CD80 (103547416): CD80 molecule [K05412]
* CD86 (103548423): CD86 molecule [K05413]
* 103544584: interferon alpha-14-like [K05414]
* 103558747: interferon alpha-2-like [K05414]
* 103558748: interferon alpha-3 [K05414]
* 103558749: interferon alpha-6-like [K05414]
* 103558750: interferon alpha-2 [K05414]
* 103563152: interferon alpha-2-like [K05414]
* 103563154: interferon alpha-2-like [K05414]
* 103567855: interferon alpha-1-like [K05414]
* 139078371: interferon alpha-2-like [K05414]
* 139078428: interferon alpha-2-like [K05414]
* 139078534: interferon alpha-3 [K05414]
* 139078706: interferon alpha-2-like [K05414]
* IL5 (103563197): interleukin 5 [K05428]
* IL2 (103557874): interleukin 2 [K05429]
* IL4 (103563367): interleukin 4 [K05430]
* IL10 (103541620): interleukin 10 [K05443]
* CD28 (103557389): CD28 molecule [K06470]
* CTLA4 (103557388): cytotoxic T-lymphocyte associated protein 4 [K06538]
* 103541162: class I histocompatibility antigen, Gogo-B*0102 alpha chain-like isoform X1 [K06751]
* 103542270: HLA class I histocompatibility antigen [K06751]
* 103542271: popy class I histocompatibility antigen [K06751]
* 103543990: patr class I histocompatibility antigen [K06751]
* 103544101: class I histocompatibility antigen [K06751]
* 103544108: saoe class I histocompatibility antigen [K06751]
* 103544263: HLA class I histocompatibility antigen [K06751]
* 103544779: class I histocompatibility antigen [K06751]
* 103544893: HLA class I histocompatibility antigen [K06751]
* 103544915: patr class I histocompatibility antigen [K06751]
* 103544987: HLA class I histocompatibility antigen [K06751]
* 103545234: patr class I histocompatibility antigen, A-2 alpha chain-like isoform X1 [K06751]
* 103545236: saoe class I histocompatibility antigen [K06751]
* 103545593: saoe class I histocompatibility antigen [K06751]
* 103545651: HLA class I histocompatibility antigen, A alpha chain-like isoform X1 [K06751]
* 103545664: saoe class I histocompatibility antigen, A alpha chain-like isoform X1 [K06751]
* 103545683: DLA class I histocompatibility antigen [K06751]
* 103545903: DLA class I histocompatibility antigen [K06751]
* 103545933: HLA class I histocompatibility antigen [K06751]
* 103567269: HLA class I histocompatibility antigen [K06751]
* 139077457: patr class I histocompatibility antigen, A-2 alpha chain-like [K06751]
* 139077470: LOW QUALITY PROTEIN: class I histocompatibility antigen, Gogo-B*0201 alpha chain-like [K06751]
* 103540140: HLA class II histocompatibility antigen [K06752]
* 103540141: HLA class II histocompatibility antigen [K06752]
* 103540143: HLA class II histocompatibility antigen [K06752]
* 103540328: HLA class II histocompatibility antigen [K06752]
* 103540329: boLa class II histocompatibility antigen [K06752]
* 103541526: HLA class II histocompatibility antigen [K06752]
* 103542554: H-2 class II histocompatibility antigen [K06752]
* 103543091: DLA class II histocompatibility antigen [K06752]
* 103543208: mamu class II histocompatibility antigen [K06752]
* 103543209: DLA class II histocompatibility antigen, DR-1 beta chain-like [K06752]
* 103543619: HLA class II histocompatibility antigen [K06752]
* 103543620: HLA class II histocompatibility antigen, DQ alpha 2 chain-like [K06752]
* 103544254: boLa class II histocompatibility antigen [K06752]
* 103544529: HLA class II histocompatibility antigen [K06752]
* 103544628: HLA class II histocompatibility antigen [K06752]
* 103544948: SLA class II histocompatibility antigen [K06752]
* 103545294: HLA class II histocompatibility antigen [K06752]
* 103545626: HLA class II histocompatibility antigen [K06752]
* 103545652: LOW QUALITY PROTEIN: DLA class II histocompatibility antigen, DR-1 beta chain-like [K06752]
* 103545686: H-2 class II histocompatibility antigen [K06752]
* 103562621: putative V-set and immunoglobulin domain-containing protein 7 [K06856]
* 103562625: uncharacterized LOC103562625 [K06856]
* PRF1 (103566222): perforin 1 [K07818]
* CGA (103547763): glycoprotein hormones, alpha polypeptide [K08522]
* 103541108: uncharacterized LOC103541108 [K10784]
* 103567401: T cell receptor alpha chain V region [K10784]
* 103542083: uncharacterized LOC103542083 [K10785]
* 103564100: uncharacterized LOC103564100 [K10785]
* TG (103547989): thyroglobulin [K10809]
